Organism: Danionella cerebrum. Proteins placed by automatic annotation (unreviewed entries).

Sub-pathway: protein N(6)-(lipoyl)lysine from octanoyl-[acyl-carrier-protein]
Step 1 of 2: lipoyl(octanoyl) transferase (EC 2.3.1.181). Genes: DNTS_006347 (A0A553Q5D9)
  octanoyl-[ACP] + L-lysyl-[protein] = N(6)-octanoyl-L-lysyl-[protein] + holo-[ACP] + H(+) [RHEA:17665]
Step 2 of 2: lipoyl synthase (EC 2.8.1.8). Genes: LIAS (DNTS_010234, A0A553PEK7)
  [[Fe-S] cluster scaffold protein carrying a second [4Fe-4S](2+) cluster] + N(6)-octanoyl-L-lysyl-[protein] + 2 oxidized [2Fe-2S]-[ferredoxin] + 2 S-adenosyl-L-methionine + 4 H(+) = [[Fe-S] cluster scaffold protein] + N(6)-[(R)-dihydrolipoyl]-L-lysyl-[protein] + 4 Fe(3+) + 2 hydrogen sulfide + 2 5'-deoxyadenosine + 2 L-methionine + 2 reduced [2Fe-2S]-[ferredoxin] [RHEA:16585]

Pathway: protein lipoylation via endogenous pathway (protein modification) in Danionella cerebrum.
